# Protein export - Venatoribacter cucullus
KEGG pathway vcw03060
Organism: Venatoribacter cucullus (Prokaryotes > Bacteria > other Gammaproteobacteria > Venatoribacter)
Projected from a reference pathway through KEGG orthologs, so not all of it need apply to this organism.
Class: Genetic Information Processing > Folding, sorting and degradation

The protein export is the active transport of proteins from the cytoplasm to the exterior of the cell, or to the periplasmic compartment in Gram-negative bacteria. The sec dependent pathway is the general protein export system that transports newly synthesized proteins into or across the cell membrane. The translocation channel is formed from a conserved trimeric membrane protein complex, called the Sec61/SecY complex. The twin-arginine translocation (Tat) pathway is another protein transport system that transports folded proteins in bacteria, archaea, and chloroplasts. Many Tat systems comprise three functionally different membrane proteins, TatA, TatB, and TatC, but TatA and TatE seem to have overlapping functions, with TatA having by far the more important role.

## Genes
secY (GJQ55_01200): preprotein translocase subunit SecY [K03076]
secE (GJQ55_01025): preprotein translocase subunit SecE [K03073]
secG (GJQ55_03265): preprotein translocase subunit SecG [K03075]
secD (GJQ55_08120): protein translocase subunit SecD [K03072]
secF (GJQ55_08115): protein translocase subunit SecF [K03074]
secD (GJQ55_02015): protein translocase subunit SecD [K12257]
yajC (GJQ55_08125): preprotein translocase subunit YajC [K03210]
yidC (GJQ55_13250): membrane protein insertase YidC [K03217]
secA (GJQ55_10400): preprotein translocase subunit SecA [K03070; EC 7.4.2.8]
secB (GJQ55_02060): protein-export chaperone SecB [K03071]
GJQ55_03775: signal recognition particle protein [K03106; EC 3.6.5.4]
ffs (GJQ55_06995): signal recognition particle sRNA small type [K01983]
ftsY (GJQ55_12575): signal recognition particle-docking protein FtsY [K03110]
tatA (GJQ55_00795): twin-arginine translocase TatA/TatE family subunit [K03116]
tatA (GJQ55_00935): twin-arginine translocase TatA/TatE family subunit [K03116]
tatB (GJQ55_00790): twin-arginine translocase subunit TatB [K03117]
tatC (GJQ55_00785): twin-arginine translocase subunit TatC [K03118]
lepB (GJQ55_08955): signal peptidase I [K03100; EC 3.4.21.89]
GJQ55_02420: lipoprotein signal peptidase [K03101; EC 3.4.23.36]
GJQ55_04360: signal peptidase II [K03101; EC 3.4.23.36]
